# Helicobacter pylori 26695-1

Carbohydrate-active enzymes of this genome, by CAZy family (locus or protein name [GenBank protein]).
Taxonomy ID: 1391726
Lineage: cellular organisms; Bacteria; Pseudomonadati; Campylobacterota; Epsilonproteobacteria; Campylobacterales; Helicobacteraceae; Helicobacter; Helicobacter pylori
Glycoside Hydrolases (GH) in 4 proteins; GlycosylTransferases (GT) in 28 proteins; Carbohydrate Esterases (CE) in 1 proteins; Carbohydrate-Binding Modules (CBM) in 1 proteins

GH23
  SE87_03325 [AJF08927.1]
GH23+CBM50
  SE87_08090 [AJF09771.1]
GH24
  SE87_01745 [AJF09799.1]
GH33
  SE87_03000 [AJF08862.1]
GT2
  SE87_00540 [AJF08419.1]
GT4
  SE87_02180 [AJF08716.1]
GT8
  SE87_01070 (fragment) [AJF08519.1]
  SE87_00825 [AJF08471.1]
  SE87_05680 [AJF09336.1]
  SE87_07300 [AJF09629.1]
  SE87_08120 [AJF09777.1]
  SE87_01075 (fragment) [AJF08520.1]
GT9
  SE87_01435 [AJF08585.1]
  SE87_02485 [AJF08770.1]
  SE87_06125 [AJF09417.1]
  SE87_06625 [AJF09505.1]
GT10
  SE87_01950 [AJF08675.1]
  SE87_03355 [AJF08933.1]
GT11
  SE87_00495 (fragment) [AJF08410.1]
  SE87_00500 (fragment) [AJF08411.1]
GT19
  SE87_04415 [AJF09123.1]
GT25
  SE87_04100 [AJF09067.1]
  SE87_04210 [AJF09088.1]
  SE87_03195 (fragment) [AJF08901.1]
GT28
  SE87_05945 [AJF09382.1]
GT30
  SE87_04905 [AJF09208.1]
GT51
  SE87_03090 [AJF08880.1]
GT82
  SE87_01125 (fragment) [AJF08530.1]
GT119
  SE87_08030 [AJF09760.1]
GT121
  SE87_05345 [AJF09274.1]
GTnc
  SE87_06620 [AJF09504.1]
  SE87_01675 (fragment) [AJF08629.1]
CE11
  SE87_05410 [AJF09286.1]